Proteasomal Pup-dependent pathway in Nocardioides eburneiflavus

Class: Protein degradation. Proteins placed by automatic annotation (unreviewed entries).

Other members. Genes: pup (EXE59_18120, A0A4Z1CD07), prcA (EXE59_18130, A0A4Z1CHM4), prcB (EXE59_18125, A0A4Z1CIC3), pafA (EXE59_18140, A0A4Z1CLB9)
